Organism: Secale cereale
Source: MapMan bin assignment (PLAZA 5.0)

Component PYL/RCAR (9):
GWHGASIY038800, GWHGASIY002381, GWHGASIY002575, GWHGASIY039632, GWHGASIY040087, GWHGASIY001631, GWHGASIY003864, GWHGASIY000037, GWHGASIY006186

Regulatory phosphatase component (6):
GWHGASIY015523, GWHGASIY004558, GWHGASIY005663, GWHGASIY005677, GWHGASIY015545, GWHGASIY015023

MapMan bin: Phytohormone action > abscisic acid > perception and signalling > receptor activities > cytoplasm-localized receptor complex
Identifier: 11.1.2.1.1
Parent bin: Phytohormone action > abscisic acid > perception and signalling > receptor activities
Child terms with annotated genes: Phytohormone action > abscisic acid > perception and signalling > receptor activities > cytoplasm-localized receptor complex > receptor component PYL/RCAR (9); Phytohormone action > abscisic acid > perception and signalling > receptor activities > cytoplasm-localized receptor complex > regulatory phosphatase component (6)
